Organism: Luteimonas wenzhouensis. Proteins placed by automatic annotation (unreviewed entries).

Sub-pathway: thiamine phosphate from 4-amino-2-methyl-5-diphosphomethylpyrimidine and 4-methyl-5-(2-phosphoethyl)-thiazole
Step 1 of 1: thiamine phosphate synthase (EC 2.5.1.3). Genes: thiE (FQY79_07710, A0A5C5TZT2)
  2-[(2R,5Z)-2-carboxy-4-methylthiazol-5(2H)-ylidene]ethyl phosphate + 4-amino-2-methyl-5-(diphosphooxymethyl)pyrimidine + 2 H(+) = thiamine phosphate + CO2 + diphosphate [RHEA:47844]
  4-methyl-5-(2-phosphooxyethyl)-thiazole + 4-amino-2-methyl-5-(diphosphooxymethyl)pyrimidine + H(+) = thiamine phosphate + diphosphate [RHEA:22328]
  2-(2-carboxy-4-methylthiazol-5-yl)ethyl phosphate + 4-amino-2-methyl-5-(diphosphooxymethyl)pyrimidine + 2 H(+) = thiamine phosphate + CO2 + diphosphate [RHEA:47848]

Sub-pathway: thiamine diphosphate from thiamine phosphate
Step 1 of 1: thiamine-phosphate kinase (EC 2.7.4.16). Genes: thiL (FQY79_02900, A0A5C5U886)
  thiamine phosphate + ATP = thiamine diphosphate + ADP [RHEA:15913]

Not placed at a step:
Member: phosphomethylpyrimidine synthase (EC 4.1.99.17). Genes: thiC (FQY79_09935, A0A5C5TZQ3)
  5-amino-1-(5-phospho-beta-D-ribosyl)imidazole + S-adenosyl-L-methionine = 4-amino-2-methyl-5-(phosphooxymethyl)pyrimidine + CO + 5'-deoxyadenosine + formate + L-methionine + 3 H(+) [RHEA:24840]
Member: thiazole synthase (EC 2.8.1.10). Genes: thiG (FQY79_12655, A0A5C5TU16)
  [ThiS sulfur-carrier protein]-C-terminal-Gly-aminoethanethioate + 2-iminoacetate + 1-deoxy-D-xylulose 5-phosphate = [ThiS sulfur-carrier protein]-C-terminal Gly-Gly + 2-[(2R,5Z)-2-carboxy-4-methylthiazol-5(2H)-ylidene]ethyl phosphate + 2 H2O + H(+) [RHEA:26297]
Other members. Genes: thiD (FQY79_01365, A0A5C5U7D1)

Pathway: thiamine diphosphate biosynthesis (cofactor biosynthesis) in Luteimonas wenzhouensis.
